A KEGG organism pathway
Organism: Rathayibacter rathayi (Prokaryotes > Bacteria > Actinomycetota > Rathayibacter)
Derived from the reference map by orthology, which does not show that the pathway is active here.

Reactions
* di-trans,poly-cis-Undecaprenyl diphosphate => di-trans,poly-cis-Undecaprenyl phosphate. di-trans,poly-cis-Undecaprenyl diphosphate + H2O <=> di-trans,poly-cis-Undecaprenyl phosphate + Orthophosphate (R05627, EC 3.6.1.27). Catalysed by undecaprenyl-diphosphatase: C1O28_05850.
* UDP-N-acetyl-D-glucosamine + di-trans,poly-cis-Undecaprenyl phosphate => N-Acetyl-alpha-D-glucosaminyl-diphospho-ditrans,octacis-undecaprenol. UDP-N-acetyl-D-glucosamine + di-trans,poly-cis-Undecaprenyl phosphate <=> N-Acetyl-alpha-D-glucosaminyl-diphospho-ditrans,octacis-undecaprenol + UMP (R12859, EC 2.7.8.33). Catalysed by UDP-GlcNAc:undecaprenyl-phosphate/decaprenyl-phosphate GlcNAc-1-phosphate transferase: C1O28_08175.
* N-Acetyl-alpha-D-glucosaminyl-diphospho-ditrans,octacis-undecaprenol + UDP-N-acetyl-D-mannosamine => N-Acetyl-beta-D-mannosaminyl-(1->4)-N-acetyl-alpha-D-glucosaminyl-diphospho-ditrans,octacis-undecaprenol. UDP-N-acetyl-D-mannosamine + N-Acetyl-alpha-D-glucosaminyl-diphospho-ditrans,octacis-undecaprenol <=> N-Acetyl-beta-D-mannosaminyl-(1->4)-N-acetyl-alpha-D-glucosaminyl-diphospho-ditrans,octacis-undecaprenol + UDP (R06129, EC 2.4.1.187). Catalysed by N-acetylglucosaminyldiphosphoundecaprenol N-acetyl-beta-D-mannosaminyltransferase: C1O28_08200, C1O28_08255.

Other genes on the map
* C1O28_11355: LytR family transcriptional regulator [K01005; EC 2.7.8.-]
* C1O28_09220: LytR family transcriptional regulator [K01005; EC 2.7.8.-]

This pathway is Teichoic acid biosynthesis - Rathayibacter rathayi.
KEGG pathway rry00552
Class: Metabolism > Glycan biosynthesis and metabolism
